Menaquinone biosynthesis in Bos mutus

Class: Quinol/quinone metabolism. Proteins placed by automatic annotation (unreviewed entries).

Member: 4-hydroxybenzoate polyprenyltransferase (EC 2.5.1.39). Genes: E5288_WYG004738 (A0A6B0R008)
  menadiol + (2E,6E,10E)-geranylgeranyl diphosphate = menaquinol-4 + diphosphate [RHEA:74083]
  all-trans-decaprenyl diphosphate + 4-hydroxybenzoate = 4-hydroxy-3-(all-trans-decaprenyl)benzoate + diphosphate [RHEA:44564]
